Lipoprotein biosynthesis (signal peptide cleavage) in Caballeronia catudaia

Class: Protein modification. Proteins placed by automatic annotation (unreviewed entries).

Other members. Genes: lspA (AWB75_01674, A0A158A3C4)
